Solute transport > carrier-mediated transport > glycerate:glycolate transporter (PLGG1)
Schrenkiella parvula, MapMan bin assignment (PLAZA 5.0)

Identifier: 24.2.18
Parent bin: Solute transport > carrier-mediated transport

Genes assigned to this bin (1):
- Sp1g27750
